A KEGG organism pathway
Organism: Myotis brandtii (Brandt's bat) (Eukaryotes > Animals > Mammals > Chiroptera)
The steps and any description are KEGG's general ones. This genome's genes are matched to them by orthology.

Genes
* DDX46 (102246942): DEAD-box helicase 46 [K12811; EC 5.6.2.7]
* DDX39B (102249384): DExD-box helicase 39B [K12812; EC 5.6.2.7]
* DHX16 (102245985): DEAH-box helicase 16 [K12813; EC 5.6.2.6]
* DHX38 (102261931): DEAH-box helicase 38 [K12815; EC 5.6.2.6]
* CDC40 (102248914): cell division cycle 40 [K12816]
* PRPF18 (102248740): pre-mRNA processing factor 18 [K12817]
* DHX8 (102249256): DEAH-box helicase 8 [K12818; EC 5.6.2.6]
* 102239637: ATP-dependent RNA helicase DHX8-like [K12818; EC 5.6.2.6]
* SLU7 (102256602): SLU7 homolog, splicing factor [K12819]
* DHX15 (102249864): DEAH-box helicase 15 [K12820; EC 5.6.2.6]
* SNRPB (102260822): small nuclear ribonucleoprotein polypeptides B and B1 [K11086]
* SNRPD1 (102251187): small nuclear ribonucleoprotein D1 polypeptide [K11087]
* 102263773: small nuclear ribonucleoprotein Sm D2 [K11096]
* SNRPD2 (102247524): small nuclear ribonucleoprotein D2 polypeptide [K11096]
* 102262899: small nuclear ribonucleoprotein Sm D2 [K11096]
* 102239915: small nuclear ribonucleoprotein Sm D3 [K11088]
* 102240227: small nuclear ribonucleoprotein Sm D3 [K11088]
* SNRPE (102261622): small nuclear ribonucleoprotein polypeptide E [K11097]
* 102256920: small nuclear ribonucleoprotein E [K11097]
* SNRPF (102247222): small nuclear ribonucleoprotein polypeptide F [K11098]
* 102243246: small nuclear ribonucleoprotein F [K11098]
* 102248904: small nuclear ribonucleoprotein F-like [K11098]
* SNRPG (102249731): small nuclear ribonucleoprotein polypeptide G [K11099]
* 102248195: small nuclear ribonucleoprotein G [K11099]
* SNRNP70 (102260854): small nuclear ribonucleoprotein U1 subunit 70 [K11093]
* SNRPA (102247073): small nuclear ribonucleoprotein polypeptide A [K11091]
* SNRPC (102254253): small nuclear ribonucleoprotein polypeptide C [K11095]
* 102258311: U1 small nuclear ribonucleoprotein C [K11095]
* PRPF40B (102262525): pre-mRNA processing factor 40 homolog B [K12821]
* PRPF40A (102262637): pre-mRNA processing factor 40 homolog A [K12821]
* RBM25 (102250416): RNA binding motif protein 25 [K12822]
* DDX5 (102256138): DEAD-box helicase 5 [K12823; EC 5.6.2.7]
* TCERG1 (102241643): transcription elongation regulator 1 [K12824]
* FUS (102240997): FUS RNA binding protein [K13098]
* 102252311: U2 small nuclear ribonucleoprotein A' [K11092]
* SNRPA1 (102241354): small nuclear ribonucleoprotein polypeptide A' [K11092]
* SNRPB2 (102238728): small nuclear ribonucleoprotein polypeptide B2 [K11094]
* SF3A1 (102253812): splicing factor 3a subunit 1 [K12825]
* SF3A2 (102240271): splicing factor 3a subunit 2 [K12826]
* SF3A3 (102238995): splicing factor 3a subunit 3 [K12827]
* SF3B1 (102259725): splicing factor 3b subunit 1 [K12828]
* SF3B2 (102262162): splicing factor 3b subunit 2 [K12829]
* SF3B3 (102253557): splicing factor 3b subunit 3 [K12830]
* SF3B4 (102248635): splicing factor 3b subunit 4 [K12831]
* SF3B5 (102240676): splicing factor 3b subunit 5 [K12832]
* 102255110: splicing factor 3B subunit 5 [K12832]
* SF3B6 (102246150): splicing factor 3b subunit 6 [K12833]
* PHF5A (102258920): PHD finger protein 5A [K12834]
* DDX42 (102249087): DEAD-box helicase 42 [K12835; EC 5.6.2.7]
* U2AF1 (102252307): U2 small nuclear RNA auxiliary factor 1 [K12836]
* 102243487: splicing factor U2AF 35 kDa subunit-like [K12836]
* 102255764: splicing factor U2AF 35 kDa subunit [K12836]
* 102256276: splicing factor U2AF 65 kDa subunit [K12837]
* 102260177: splicing factor U2AF 65 kDa subunit [K12837]
* PUF60 (102246841): poly(U) binding splicing factor 60 [K12838]
* 102246621: poly(U)-binding-splicing factor PUF60 [K12838]
* SMNDC1 (102252709): survival motor neuron domain containing 1 [K12839]
* RBM17 (102248436): RNA binding motif protein 17 [K12840]
* CHERP (102253416): calcium homeostasis endoplasmic reticulum protein [K12841]
* U2SURP (102247750): U2 snRNP associated SURP domain containing [K12842]
* 102248039: U2 snRNP-associated SURP motif-containing protein-like [K12842]
* RP9 (102254590): retinitis pigmentosa 9 (autosomal dominant) [K19604]
* 102262588: retinitis pigmentosa 9 protein [K19604]
* LSM2 (102255949): LSM2 homolog, U6 small nuclear RNA and mRNA degradation associated [K12621]
* LSM3 (102246960): LSM3 homolog, U6 small nuclear RNA and mRNA degradation associated [K12622]
* LSM4 (102262722): LSM4 homolog, U6 small nuclear RNA and mRNA degradation associated [K12623]
* 102261004: U6 snRNA-associated Sm-like protein LSm4 [K12623]
* LSM5 (102258795): LSM5 homolog, U6 small nuclear RNA and mRNA degradation associated [K12624]
* LSM6 (102238756): LSM6 homolog, U6 small nuclear RNA and mRNA degradation associated [K12625]
* 102257586: U6 snRNA-associated Sm-like protein LSm6 [K12625]
* LSM7 (102250366): LSM7 homolog, U6 small nuclear RNA and mRNA degradation associated [K12626]
* 102254425: U6 snRNA-associated Sm-like protein LSm7 [K12626]
* LSM8 (102258246): LSM8 homolog, U6 small nuclear RNA associated [K12627]
* PRPF3 (102239699): pre-mRNA processing factor 3 [K12843]
* 102244390: U4/U6 small nuclear ribonucleoprotein Prp3-like [K12843]
* PRPF4 (102243179): pre-mRNA processing factor 4 [K12662]
* PPIH (102264227): peptidylprolyl isomerase H [K09567; EC 5.2.1.8]
* PRPF31 (102258667): pre-mRNA processing factor 31 [K12844]
* SNU13 (102256910): SNU13 homolog, small nuclear ribonucleoprotein (U4/U6.U5) [K12845]
* 102244468: NHP2-like protein 1 [K12845]
* 102252996: U4/U6.U5 small nuclear ribonucleoprotein 27 kDa protein [K12846]
* 102253287: U4/U6.U5 small nuclear ribonucleoprotein 27 kDa protein-like [K12846]
* USP39 (102247803): ubiquitin specific peptidase 39 [K12847]
* 102253479: U4/U6.U5 tri-snRNP-associated protein 2-like [K12847]
* SART1 (102239373): squamous cell carcinoma antigen recognized by T-cells 1 [K11984]
* 102257289: U4/U6.U5 tri-snRNP-associated protein 1-like [K11984]
* ZMAT2 (102240600): zinc finger matrin-type 2 [K12848]
* PRPF38A (102250038): pre-mRNA processing factor 38A [K12849]
* 102238660: pre-mRNA-splicing factor 38A-like [K12849]
* PRPF38B (102241709): pre-mRNA processing factor 38B [K12850]
* EFTUD2 (102256274): elongation factor Tu GTP binding domain containing 2 [K12852]
* 102241558: U5 small nuclear ribonucleoprotein 200 kDa helicase-like [K12854; EC 5.6.2.6]
* SNRNP200 (102245319): small nuclear ribonucleoprotein U5 subunit 200 [K12854; EC 5.6.2.6]
* PRPF6 (102263203): pre-mRNA processing factor 6 [K12855]
* PRPF8 (102251352): pre-mRNA processing factor 8 [K12856]
* SNRNP40 (102241462): small nuclear ribonucleoprotein U5 subunit 40 [K12857]
* DDX23 (102247592): DEAD-box helicase 23 [K12858; EC 5.6.2.7]
* TXNL4A (102247903): thioredoxin like 4A [K12859]
* PRPF19 (102251596): pre-mRNA processing factor 19 [K10599; EC 2.3.2.27]
* CDC5L (102260270): cell division cycle 5 like [K12860]
* 102253815: cell division cycle 5-like protein [K12860]
* BCAS2 (102248987): BCAS2, pre-mRNA processing factor [K12861]
* PLRG1 (102259069): pleiotropic regulator 1 [K12862]
* CWC15 (102256568): CWC15 spliceosome associated protein homolog [K12863]
* CTNNBL1 (102258655): catenin beta like 1 [K12864]
* HSPA1A (102238827): heat shock protein family A (Hsp70) member 1A [K03283]
* HSPA1L (102239444): heat shock protein family A (Hsp70) member 1 like [K03283]
* HSPA8 (102256875): heat shock cognate 71 kDa protein [K03283]
* PQBP1 (102260046): polyglutamine binding protein 1 [K12865]
* WBP11 (102247257): WW domain binding protein 11 [K12866]
* 102260150: WW domain-binding protein 11 [K12866]
* SNW1 (102250488): SNW domain containing 1 [K06063]
* 102257193: SNW domain-containing protein 1 [K06063]
* XAB2 (102254282): XPA binding protein 2 [K12867]
* 102253187: pre-mRNA-splicing factor SYF1-like [K12867]
* SYF2 (102246254): SYF2 pre-mRNA splicing factor [K12868]
* CRNKL1 (102261473): crooked neck pre-mRNA splicing factor 1 [K12869]
* ISY1 (102263015): ISY1 splicing factor homolog [K12870]
* 102262700: pre-mRNA-splicing factor ISY1 homolog [K12870]
* PPIL1 (102241475): peptidylprolyl isomerase like 1 [K12733; EC 5.2.1.8]
* 102258974: peptidyl-prolyl cis-trans isomerase-like 1 [K12733; EC 5.2.1.8]
* 102246097: peptidyl-prolyl cis-trans isomerase E [K09564; EC 5.2.1.8]
* PPIE (102241749): peptidylprolyl isomerase E [K09564; EC 5.2.1.8]
* 102250838: peptidyl-prolyl cis-trans isomerase E [K09564; EC 5.2.1.8]
* CCDC12 (102259810): coiled-coil domain containing 12 [K12871]
* RBM22 (102261790): RNA binding motif protein 22 [K12872]
* 102238932: pre-mRNA-splicing factor RBM22 [K12872]
* BUD31 (102242983): BUD31 homolog [K12873]
* 102253372: intron-binding protein aquarius-like [K12874]
* AQR (102241329): aquarius intron-binding spliceosomal factor [K12874]
* ACIN1 (102254655): apoptotic chromatin condensation inducer 1 [K12875]
* EIF4A3 (102261425): eukaryotic translation initiation factor 4A3 [K13025; EC 5.6.2.7]
* RBM8A (102259389): RNA binding motif protein 8A [K12876]
* 102249642: RNA-binding protein 8A-like [K12876]
* 102262492: RNA-binding protein 8A-like [K12876]
* MAGOHB (102258528): mago homolog B, exon junction complex core component [K12877]
* MAGOH (102259745): mago homolog, exon junction complex core component [K12877]
* THOC1 (102239888): THO complex 1 [K12878]
* 102246100: THO complex subunit 1 [K12878]
* THOC2 (102246661): THO complex 2 [K12879]
* 102243933: THO complex subunit 2-like [K12879]
* 102263604: THO complex subunit 3 [K12880]
* THOC3 (102239968): THO complex 3 [K12880]
* 102263097: THO complex subunit 4 [K12881]
* 102263396: THO complex subunit 4 [K12881]
* ALYREF (102247725): Aly/REF export factor [K12881]
* 102253817: THO complex subunit 4 [K12881]
* 102239713: THO complex subunit 4 [K12881]
* NCBP1 (102240142): nuclear cap binding protein subunit 1 [K12882]
* NCBP2 (102250745): nuclear cap binding protein subunit 2 [K12883]
* HNRNPA1 (102243553): heterogeneous nuclear ribonucleoprotein A1 [K12741]
* 102246353: heterogeneous nuclear ribonucleoprotein A1 [K12741]
* HNRNPA3 (102258065): heterogeneous nuclear ribonucleoprotein A3 [K12741]
* 102249456: heterogeneous nuclear ribonucleoprotein A1-like [K12741]
* 102239064: heterogeneous nuclear ribonucleoprotein A1-like [K12741]
* 106728225: heterogeneous nuclear ribonucleoprotein A1-like [K12741]
* 102263460: heterogeneous nuclear ribonucleoprotein A3-like [K12741]
* HNRNPC (102260540): heterogeneous nuclear ribonucleoprotein C (C1/C2) [K12884]
* 102242323: heterogeneous nuclear ribonucleoprotein C [K12884]
* RBMX (102260097): RNA binding motif protein, X-linked [K12885]
* 102240981: RNA-binding motif protein, X chromosome-like [K12885]
* HNRNPK (102240739): heterogeneous nuclear ribonucleoprotein K [K12886]
* 102259812: heterogeneous nuclear ribonucleoprotein K-like [K12886]
* 102246529: heterogeneous nuclear ribonucleoprotein K-like [K12886]
* HNRNPM (102259416): heterogeneous nuclear ribonucleoprotein M [K12887]
* 102262699: heterogeneous nuclear ribonucleoprotein M [K12887]
* HNRNPU (102246597): heterogeneous nuclear ribonucleoprotein U [K12888]
* PCBP1 (102252317): poly(rC) binding protein 1 [K12889]
* SRSF1 (102240944): serine and arginine rich splicing factor 1 [K12890]
* 102254155: serine/arginine-rich splicing factor 1-like [K12890]
* 102246927: serine/arginine-rich splicing factor 1 [K12890]
* 102262240: serine/arginine-rich splicing factor 1 [K12890]
* SRSF2 (102242654): serine and arginine rich splicing factor 2 [K12891]
* SRSF3 (102246398): serine and arginine rich splicing factor 3 [K12892]
* SRSF8 (102245255): serine and arginine rich splicing factor 8 [K12892]
* SRSF5 (102239956): serine and arginine rich splicing factor 5 [K12893]
* SRSF4 (102244545): serine and arginine rich splicing factor 4 [K12893]
* SRSF6 (102252211): serine and arginine rich splicing factor 6 [K12893]
* SRSF7 (102247346): serine and arginine rich splicing factor 7 [K12896]
* 102257374: serine/arginine-rich splicing factor 7-like [K12896]
* SRSF9 (102241014): serine and arginine rich splicing factor 9 [K21123]
* TRA2A (102264251): transformer 2 alpha homolog [K12897]
* TRA2B (102263558): transformer 2 beta homolog (Drosophila) [K12897]
* 102258087: transformer-2 protein homolog beta [K12897]
* SRSF10 (102252040): serine and arginine rich splicing factor 10 [K12900]

This pathway is Spliceosome - Myotis brandtii (Brandt's bat).
KEGG pathway myb03040
Class: Genetic Information Processing > Transcription

After transcription, eukaryotic mRNA precursors contain protein-coding exons and noncoding introns. In the following splicing, introns are excised and exons are joined by a macromolecular complex, the spliceosome. The standard spliceosome is made up of five small nuclear ribonucleoproteins (snRNPs), U1, U2, U4, U5, and U6 snRNPs, and several spliceosome-associated proteins (SAPs). Spliceosomes are not a simple stable complex, but a dynamic family of particles that assemble on the mRNA precursor and help fold it into a conformation that allows transesterification to proceed. Various spliceosome forms (e.g. A-, B- and C-complexes) have been identified.
